Alpha-ribazole biosynthesis in Roseomonas mucosa

Class: Nucleoside biosynthesis. Proteins placed by automatic annotation (unreviewed entries).

Sub-pathway: alpha-ribazole from 5,6-dimethylbenzimidazole
Step 1 of 2: nicotinate-nucleotide--dimethylbenzimidazole phosphoribosyltransferase (EC 2.4.2.21). Genes: cobT (APZ41_009620, A0A1S8D4X8)
  5,6-dimethylbenzimidazole + nicotinate beta-D-ribonucleotide = alpha-ribazole 5'-phosphate + nicotinate + H(+) [RHEA:11196]
